Acetyl-CoA biosynthesis in Polaribacter butkevichii

Class: Metabolic intermediate biosynthesis. Proteins placed by automatic annotation (unreviewed entries).

Sub-pathway: acetyl-CoA from acetate
Step 1 of 2: acetate kinase (EC 2.7.2.1). Genes: ackA (BTO14_04425, A0A2P6CCC7)
  acetate + ATP = acetyl phosphate + ADP [RHEA:11352]
Step 2 of 2: phosphate acetyltransferase (EC 2.3.1.8). Genes: BTO14_04430 (A0A2P6CCB3)
  acetyl-CoA + phosphate = acetyl phosphate + CoA [RHEA:19521]
